Molybdopterin biosynthesis in Aminivibrio pyruvatiphilus

Class: Cofactor biosynthesis. Proteins placed by automatic annotation (unreviewed entries).

Member: molybdopterin molybdotransferase (EC 2.10.1.1). Genes: C8D99_11916 (A0A4R8M1K0), C8D99_11917 (A0A4R8M250)
  adenylyl-molybdopterin + molybdate = Mo-molybdopterin + AMP + H(+) [RHEA:35047]
Member: GTP 3',8-cyclase (EC 4.1.99.22). Genes: C8D99_11915 (A0A4R8M469)
  GTP + AH2 + S-adenosyl-L-methionine = (8S)-3',8-cyclo-7,8-dihydroguanosine 5'-triphosphate + 5'-deoxyadenosine + L-methionine + A + H(+) [RHEA:49576]
Member: cyclic pyranopterin monophosphate synthase (EC 4.6.1.17). Genes: moaC (C8D99_11914, A0A4V3HFW0)
  (8S)-3',8-cyclo-7,8-dihydroguanosine 5'-triphosphate = cyclic pyranopterin phosphate + diphosphate [RHEA:49580]
Other members. Genes: C8D99_10567 (A0A4R8M8U7), C8D99_10557 (A0A4R8MCP0)
